Isopentenyl diphosphate biosynthesis via DXP pathway in Peteryoungia ipomoeae

Class: Isoprenoid biosynthesis. Proteins placed by automatic annotation (unreviewed entries).

Sub-pathway: isopentenyl diphosphate from 1-deoxy-D-xylulose 5-phosphate
Step 1 of 6: 1-deoxy-D-xylulose-5-phosphate reductoisomerase (EC 1.1.1.267). Genes: dxr (FAA97_14255, A0A4S8NY50)
  2-C-methyl-D-erythritol 4-phosphate + NADP(+) = 1-deoxy-D-xylulose 5-phosphate + NADPH + H(+) [RHEA:13717]
Step 3 of 6: 4-(cytidine 5'-diphospho)-2-C-methyl-D-erythritol kinase (EC 2.7.1.148). Genes: ispE (FAA97_11590, A0A4S8P333)
  4-CDP-2-C-methyl-D-erythritol + ATP = 4-CDP-2-C-methyl-D-erythritol 2-phosphate + ADP + H(+) [RHEA:18437]
Step 4 of 6: 2-C-methyl-D-erythritol 2,4-cyclodiphosphate synthase (EC 4.6.1.12); 2-C-methyl-D-erythritol 4-phosphate cytidylyltransferase (EC 2.7.7.60). Genes: ispDF (FAA97_03190, A0A4S8P8J6)
  4-CDP-2-C-methyl-D-erythritol 2-phosphate = 2-C-methyl-D-erythritol 2,4-cyclic diphosphate + CMP [RHEA:23864]
  2-C-methyl-D-erythritol 4-phosphate + CTP + H(+) = 4-CDP-2-C-methyl-D-erythritol + diphosphate [RHEA:13429]
Step 5 of 6: (E)-4-hydroxy-3-methylbut-2-enyl-diphosphate synthase (flavodoxin) (EC 1.17.7.3). Genes: ispG (FAA97_13745, A0A4S8NXD6)
  (2E)-4-hydroxy-3-methylbut-2-enyl diphosphate + oxidized [flavodoxin] + H2O + 2 H(+) = 2-C-methyl-D-erythritol 2,4-cyclic diphosphate + reduced [flavodoxin] [RHEA:43604]
Step 6 of 6: 4-hydroxy-3-methylbut-2-enyl diphosphate reductase (EC 1.17.7.4). Genes: ispH (FAA97_10985, A0A4V4HMQ8)
  dimethylallyl diphosphate + 2 oxidized [2Fe-2S]-[ferredoxin] + H2O = (2E)-4-hydroxy-3-methylbut-2-enyl diphosphate + 2 reduced [2Fe-2S]-[ferredoxin] + 2 H(+) [RHEA:24825]
  isopentenyl diphosphate + 2 oxidized [2Fe-2S]-[ferredoxin] + H2O = (2E)-4-hydroxy-3-methylbut-2-enyl diphosphate + 2 reduced [2Fe-2S]-[ferredoxin] + 2 H(+) [RHEA:24488]
